# O-Antigen nucleotide sugar biosynthesis - Thiomicrospira microaerophila
KEGG pathway tmh00541
Organism: Thiomicrospira microaerophila (Prokaryotes > Bacteria > other Gammaproteobacteria > Thiomicrospira)
The steps and any description are KEGG's general ones. This genome's genes are matched to them by orthology.
Class: Metabolism > Glycan biosynthesis and metabolism

CMP-KDO biosynthesis, ribulose-5P => CMP-KDO (module M00063, complete in this genome)
Step 1: D-Ribulose 5-phosphate <=> D-Arabinose 5-phosphate. D-Arabinose 5-phosphate <=> D-Ribulose 5-phosphate (R01530, EC 5.3.1.13). Catalysed by arabinose-5-phosphate isomerase: JX580_07820.
Step 2: D-Arabinose 5-phosphate => 3-Deoxy-D-manno-octulosonate 8-phosphate. 3-Deoxy-D-manno-octulosonate 8-phosphate + Orthophosphate <=> Phosphoenolpyruvate + D-Arabinose 5-phosphate + H2O (R03254, EC 2.5.1.55). Catalysed by 2-dehydro-3-deoxyphosphooctonate aldolase (KDO 8-P synthase): kdsA (JX580_05840).
Step 3: 3-Deoxy-D-manno-octulosonate 8-phosphate => 3-Deoxy-D-manno-octulosonate. 3-Deoxy-D-manno-octulosonate 8-phosphate + H2O <=> 3-Deoxy-D-manno-octulosonate + Orthophosphate (R03350, EC 3.1.3.45). Catalysed by 3-deoxy-D-manno-octulosonate 8-phosphate phosphatase (KDO 8-P phosphatase): JX580_03250.
Step 4: 3-Deoxy-D-manno-octulosonate => CMP-3-deoxy-D-manno-octulosonate. CTP + 3-Deoxy-D-manno-octulosonate <=> Diphosphate + CMP-3-deoxy-D-manno-octulosonate (R03351, EC 2.7.7.38). Catalysed by 3-deoxy-manno-octulosonate cytidylyltransferase (CMP-KDO synthetase): kdsB (JX580_06825).

dTDP-L-Rha biosynthesis, Glc-1P => dTDP-L-Rha (module M00793, complete in this genome)
Step 1: D-Glucose 1-phosphate => dTDP-glucose. dTTP + D-Glucose 1-phosphate <=> Diphosphate + dTDP-glucose (R02328, EC 2.7.7.24). Catalysed by glucose-1-phosphate thymidylyltransferase: rfbA (JX580_00380), rfbA (JX580_05065).
Step 2: dTDP-glucose => dTDP-4-oxo-6-deoxy-D-glucose. dTDP-glucose <=> dTDP-4-oxo-6-deoxy-D-glucose + H2O (R06513, EC 4.2.1.46). Catalysed by dTDP-glucose 4,6-dehydratase: rfbB (JX580_05080), rfbB (JX580_05380).
Step 3: dTDP-4-oxo-6-deoxy-D-glucose <=> dTDP-4-dehydro-beta-L-rhamnose (R06514, EC 5.1.3.13). Catalysed by dTDP-4-dehydrorhamnose 3,5-epimerase: rfbC (JX580_05070), rfbC (JX580_05780).
Step 4: dTDP-4-dehydro-beta-L-rhamnose => dTDP-L-rhamnose. dTDP-L-rhamnose + NADP+ <=> dTDP-4-dehydro-beta-L-rhamnose + NADPH + H+ (R02777, EC 1.1.1.133). Catalysed by dTDP-4-dehydrorhamnose reductase: rfbD (JX580_05075), rfbD (JX580_05775).

ADP-LDmanHep biosynthesis, sedoheptulose-7P => ADP-LDmanHep (module M00064, partly present)
Step 1: Sedoheptulose 7-phosphate <=> D-glycero-beta-D-manno-Heptose 7-phosphate (R05645, EC 5.3.1.28). Catalysed by D-sedoheptulose 7-phosphate isomerase: JX580_00490.
Step 2: D-glycero-beta-D-manno-Heptose 7-phosphate => D-glycero-beta-D-manno-Heptose 1,7-bisphosphate. ATP + D-glycero-beta-D-manno-Heptose 7-phosphate <=> ADP + D-glycero-beta-D-manno-Heptose 1,7-bisphosphate (R05646, EC 2.7.1.167). Catalysed by D-beta-D-heptose 7-phosphate kinase / D-beta-D-heptose 1-phosphate adenosyltransferase: hldE (JX580_00495).
Step 3: D-glycero-beta-D-manno-Heptose 1,7-bisphosphate => D-glycero-beta-D-manno-Heptose 1-phosphate. D-glycero-beta-D-manno-Heptose 1,7-bisphosphate + H2O <=> D-glycero-beta-D-manno-Heptose 1-phosphate + Orthophosphate (R05647, EC 3.1.3.82). Catalysed by D-glycero-D-manno-heptose 1,7-bisphosphate phosphatase: gmhB (JX580_03155).
Step 4: D-glycero-beta-D-manno-Heptose 1-phosphate => ADP-D-glycero-beta-D-manno-heptose. ATP + D-glycero-beta-D-manno-Heptose 1-phosphate <=> Diphosphate + ADP-D-glycero-beta-D-manno-heptose (R05644, EC 2.7.7.70). Catalysed by D-beta-D-heptose 7-phosphate kinase / D-beta-D-heptose 1-phosphate adenosyltransferase: hldE.
Step 5: ADP-D-glycero-beta-D-manno-heptose => ADP-L-glycero-beta-D-manno-heptose. Reaction R05176. No gene is listed for this step.

GDP-DDmanHep biosynthesis, sedoheptulose-7P => GDP-DDmanHep (module M01028, partly present)
Step 1: Sedoheptulose 7-phosphate <=> D-glycero-alpha-D-manno-Heptose 7-phosphate (R09769, EC 5.3.1.28). Catalysed by D-sedoheptulose 7-phosphate isomerase: JX580_00490.
Step 2: D-glycero-alpha-D-manno-Heptose 7-phosphate => D-glycero-alpha-D-manno-Heptose 1,7-bisphosphate. Reaction R09770. No gene is listed for this step.
Step 3: D-glycero-alpha-D-manno-Heptose 1,7-bisphosphate => D-glycero-alpha-D-manno-Heptose 1-phosphate. D-glycero-alpha-D-manno-Heptose 1,7-bisphosphate + H2O <=> D-glycero-alpha-D-manno-Heptose 1-phosphate + Orthophosphate (R09771, EC 3.1.3.83). Catalysed by D-glycero-D-manno-heptose 1,7-bisphosphate phosphatase: gmhB.
Step 4: D-glycero-alpha-D-manno-Heptose 1-phosphate => GDP-D-glycero-alpha-D-manno-heptose. Reaction R09772. No gene is listed for this step.

Further reactions
UDP-N-acetyl-alpha-D-glucosamine => UDP-2-acetamido-2,6-dideoxy-beta-L-arabino-hexos-4-ulose. UDP-N-acetyl-alpha-D-glucosamine <=> UDP-2-acetamido-2,6-dideoxy-beta-L-arabino-hexos-4-ulose + H2O (R09697, EC 4.2.1.115). Catalysed by UDP-N-acetylglucosamine 4,6-dehydratase: pseB (JX580_02055).
UDP-glucose => UDP-glucuronate. UDP-glucose + H2O + 2 NAD+ <=> UDP-glucuronate + 2 NADH + 2 H+ (R00286, EC 1.1.1.22). Catalysed by UDPglucose 6-dehydrogenase: JX580_05795, JX580_09135.
Pseudaminic acid => CMP-pseudaminic acid. Pseudaminic acid + CTP <=> CMP-pseudaminic acid + Diphosphate (R09843, EC 2.7.7.81). Catalysed by pseudaminic acid cytidylyltransferase: pseF (JX580_02075).
D-Glucose 1-phosphate <=> UDP-glucose. UTP + D-Glucose 1-phosphate <=> Diphosphate + UDP-glucose (R00289, EC 2.7.7.9). Catalysed by UTP--glucose-1-phosphate uridylyltransferase: galU (JX580_09145).
N-Acetyl-alpha-D-glucosamine 1-phosphate => UDP-N-acetyl-alpha-D-glucosamine. UTP + N-Acetyl-alpha-D-glucosamine 1-phosphate <=> Diphosphate + UDP-N-acetyl-alpha-D-glucosamine (R00416, EC 2.7.7.23). Catalysed by bifunctional UDP-N-acetylglucosamine pyrophosphorylase / glucosamine-1-phosphate N-acetyltransferase: glmU (JX580_10915).

Modules complete in this genome
CMP-KDO biosynthesis, ribulose-5P => CMP-KDO (M00063)
dTDP-L-Rha biosynthesis, Glc-1P => dTDP-L-Rha (M00793)
